UDP-alpha-D-glucuronate biosynthesis in Dyadobacter jejuensis

Class: Nucleotide-sugar biosynthesis. Proteins placed by automatic annotation (unreviewed entries).

Sub-pathway: UDP-alpha-D-glucuronate from UDP-alpha-D-glucose
Step 1 of 1: UDP-glucose 6-dehydrogenase (EC 1.1.1.22). Genes: CLV98_11289 (A0A316AGE8), CLV98_101716 (A0A316ASU1)
  UDP-alpha-D-glucose + 2 NAD(+) + H2O = UDP-alpha-D-glucuronate + 2 NADH + 3 H(+) [RHEA:23596]
